Gut microbiome atlas model msp_0199: Folate biosynthesis
Organism: Muribaculaceae bacterium sp6 (metagenomic species pangenome msp_0199)
15 reactions.
The model file names no subsystems; reactions are grouped by the subsystem or pathway that their identifiers have in BiGG, VMH, KEGG or MetaCyc, so a group may be only a fragment of its pathway.

1. GTP 7,8-8,9-dihydrolase, EC 3.5.4.16
   H2O + GTP -> Formamidopyrimidine nucleoside triphosphate  (cytosol)

2. Formamidopyrimidine nucleoside triphosphate 7,8-8,9-dihydrolase, EC 3.5.4.16
   H2O + Formamidopyrimidine nucleoside triphosphate <-> Formate + H+ + 2,5-Diaminopyrimidine nucleoside triphosphate  (cytosol)

3. GTP 7,8-8,9-dihydrolase, EC 3.5.4.16, 6.-.-.-
   2,5-Diaminopyrimidine nucleoside triphosphate <-> 2,5-Diamino-6-(5'-triphosphoryl-3',4'-trihydroxy-2'-oxopentyl)- amino-4-oxopyrimidine  (cytosol)

4. 2-Amino-4-hydroxy-6-(erythro-1,2,3-trihydroxypropyl), EC 3.5.4.16
   2,5-Diamino-6-(5'-triphosphoryl-3',4'-trihydroxy-2'-oxopentyl)- amino-4-oxopyrimidine -> H2O + 7,8-Dihydroneopterin 3'-triphosphate  (cytosol)

5. 2-Amino-4-hydroxy-6-(erythro-1,2,3-trihydroxypropyl), EC 4.2.3.12
   7,8-Dihydroneopterin 3'-triphosphate <-> H+ + Triphosphate + 6-Pyruvoyltetrahydropterin  (cytosol)

6. 2-Amino-4-hydroxy-6-(erythro-1,2,3-trihydroxypropyl), EC 3.1.3.1
   3 H2O + 7,8-Dihydroneopterin 3'-triphosphate -> 3 Phosphate + 3 H+ + Dihydroneopterin  (cytosol)

7. 2-Amino-4-hydroxy-6-(D-erythro-1,2,3-trihydroxypropyl)-7,8-, EC 4.1.2.25
   Dihydroneopterin <-> Glycolaldehyde + 6-hydroxymethyl dihydropterin  (cytosol)

8. 2-Amino-4-hydroxy-6-hydroxymethyl-7,8-dihydropteridine:4-, EC 2.5.1.15
   ABEE + 6-hydroxymethyl dihydropterin -> H2O + Dihydropteroate  (cytosol)

9. 7,8-dihydropteroate:L-glutamate ligase (ADP-forming), EC 6.3.2.12, 6.3.2.17
   ATP + L-Glutamate + Dihydropteroate -> ADP + Phosphate + H+ + Dihydrofolate  (cytosol)

10. ATP:2-amino-4-hydroxy-6-hydroxymethyl-7,8-dihydropteridine, EC 2.7.6.3
   ATP + 6-hydroxymethyl dihydropterin -> AMP + 2-Amino-4-hydroxy-6-hydroxymethyl-7-8-dihydropteridinediphosphate  (cytosol)

11. 2-Amino-4-hydroxy-6-hydroxymethyl-7,8-dihydropteridine-, EC 2.5.1.15
   ABEE + 2-Amino-4-hydroxy-6-hydroxymethyl-7-8-dihydropteridinediphosphate -> PPi + Dihydropteroate  (cytosol)

12. chorismate:L-glutamine aminotransferase, EC 2.6.1.85
   L-Glutamine + Chorismate -> L-Glutamate + ADC  (cytosol)

13. Tetrahydrofolate:L-glutamate gamma-ligase (ADP-forming), EC 6.3.2.17
   ATP + L-Glutamate + Tetrahydrofolate -> ADP + Phosphate + H+ + THF-L-glutamate  (cytosol)

14. NADH:6,7-dihydropteridine oxidoreductase, EC 1.5.1.34
   NADH + H+ + Dihydrobiopterin -> NAD + Tetrahydrobiopterin  (cytosol)

15. NADPH:6,7-dihydropteridine oxidoreductase, EC 1.5.1.34
   NADPH + H+ + Dihydrobiopterin -> NADP + Tetrahydrobiopterin  (cytosol)